Organism: Chlamydomonas reinhardtii
Source: MapMan bin assignment (PLAZA 5.0)

Genes assigned to this bin (1):
- CHLRE_06g308900v5 (uncharacterized protein)

MapMan bin: Protein translocation > mitochondrion > outer mitochondrion membrane SAM insertion system > component SAM/Tob55
Identifier: 23.2.2.1
Parent bin: Protein translocation > mitochondrion > outer mitochondrion membrane SAM insertion system
